MapMan bin: Protein homeostasis > proteolysis > cysteine-type peptidase activities > C15-class pyrrolidone-carboxylate peptidase
Species: Dioscorea dumetorum
Database: MapMan bin assignment (PLAZA 5.0)
Identifier: 19.4.1.4
Parent bin: Protein homeostasis > proteolysis > cysteine-type peptidase activities

Genes assigned to this bin (3):
- DDU272G0037
- DDU479G0230
- DDU526G0133
